UMP biosynthesis via de novo pathway in Streptomyces malaysiense

Class: Pyrimidine metabolism. Proteins placed by automatic annotation (unreviewed entries).

Sub-pathway: (S)-dihydroorotate from bicarbonate
Step 1 of 3: carbamoyl-phosphate synthase (glutamine-hydrolyzing) (EC 6.3.5.5); glutaminase (EC 3.5.1.2). Genes: carA (VT52_004135, A0A1J4Q6H4)
  hydrogencarbonate + L-glutamine + 2 ATP + H2O = carbamoyl phosphate + L-glutamate + 2 ADP + phosphate + 2 H(+) [RHEA:18633]
  L-glutamine + H2O = L-glutamate + NH4(+) [RHEA:15889]
Step 1 of 3: carbamoyl-phosphate synthase (glutamine-hydrolyzing) (EC 6.3.5.5); carbamoyl-phosphate synthase (ammonia) (EC 6.3.4.16). Genes: carB (VT52_004130, A0A1J4Q6Y1)
  hydrogencarbonate + L-glutamine + 2 ATP + H2O = carbamoyl phosphate + L-glutamate + 2 ADP + phosphate + 2 H(+) [RHEA:18633]
  hydrogencarbonate + NH4(+) + 2 ATP = carbamoyl phosphate + 2 ADP + phosphate + 2 H(+) [RHEA:18029]
Step 2 of 3: aspartate carbamoyltransferase (EC 2.1.3.2). Genes: pyrB (VT52_004150, A0A1J4Q6L0)
  carbamoyl phosphate + L-aspartate = N-carbamoyl-L-aspartate + phosphate + H(+) [RHEA:20013]
Step 3 of 3: dihydroorotase (EC 3.5.2.3). Genes: pyrC (VT52_004145, A0A1J4Q6Y5)
  (S)-dihydroorotate + H2O = N-carbamoyl-L-aspartate + H(+) [RHEA:24296]

Sub-pathway: orotate from (S)-dihydroorotate (quinone route)
Step 1 of 1: dihydroorotate dehydrogenase (quinone) (EC 1.3.5.2). Genes: pyrD (VT52_004125, A0A1J4Q739)
  (S)-dihydroorotate + a quinone = orotate + a quinol [RHEA:30187]

Sub-pathway: UMP from orotate
Step 1 of 2: orotate phosphoribosyltransferase (EC 2.4.2.10). Genes: pyrE (VT52_008525, A0A1J4Q4R6)
  orotidine 5'-phosphate + diphosphate = orotate + 5-phospho-alpha-D-ribose 1-diphosphate [RHEA:10380]
Step 2 of 2: orotidine-5'-phosphate decarboxylase (EC 4.1.1.23). Genes: pyrF (VT52_004120, A0A1J4Q9M8)
  orotidine 5'-phosphate + H(+) = UMP + CO2 [RHEA:11596]
